Heme O biosynthesis in Thermogemmata fonticola

Class: Porphyrin-containing compound metabolism. Proteins placed by automatic annotation (unreviewed entries).

Sub-pathway: heme O from protoheme
Step 1 of 1: heme o synthase (EC 2.5.1.141). Genes: cyoE (H0921_08045, A0A7V8VDP1)
  heme b + (2E,6E)-farnesyl diphosphate + H2O = Fe(II)-heme o + diphosphate [RHEA:28070]
